Organism: Marinomonas spartinae. Proteins placed by automatic annotation (unreviewed entries).

Sub-pathway: 7,8-diaminononanoate from 8-amino-7-oxononanoate (SAM route)
Step 1 of 1: adenosylmethionine--8-amino-7-oxononanoate transaminase (EC 2.6.1.62). Genes: bioA (MSP8886_02515, A0A1A8TJG9)
  (8S)-8-amino-7-oxononanoate + S-adenosyl-L-methionine = S-adenosyl-4-methylsulfanyl-2-oxobutanoate + (7R,8S)-7,8-diammoniononanoate [RHEA:16861]

Sub-pathway: biotin from 7,8-diaminononanoate
Step 1 of 2: dethiobiotin synthase (EC 6.3.3.3). Genes: bioD1 (MSP8886_02521, A0A1A8TK71)
  (7R,8S)-7,8-diammoniononanoate + CO2 + ATP = (4R,5S)-dethiobiotin + ADP + phosphate + 3 H(+) [RHEA:15805]
Step 2 of 2: biotin synthase (EC 2.8.1.6). Genes: bioB (MSP8886_02517, A0A1A8TIT2)
  (4R,5S)-dethiobiotin + (sulfur carrier)-SH + 2 reduced [2Fe-2S]-[ferredoxin] + 2 S-adenosyl-L-methionine = (sulfur carrier)-H + biotin + 2 5'-deoxyadenosine + 2 L-methionine + 2 oxidized [2Fe-2S]-[ferredoxin] [RHEA:22060]

Not placed at a step:
Member: malonyl-[acyl-carrier protein] O-methyltransferase (EC 2.1.1.197). Genes: bioC (MSP8886_02520, A0A1A8THG7)
  malonyl-[ACP] + S-adenosyl-L-methionine = malonyl-[ACP] methyl ester + S-adenosyl-L-homocysteine [RHEA:17105]
Member: 8-amino-7-oxononanoate synthase (EC 2.3.1.47). Genes: bioF (MSP8886_02518, A0A1A8TGS3)
  6-carboxyhexanoyl-[ACP] + L-alanine + H(+) = (8S)-8-amino-7-oxononanoate + holo-[ACP] + CO2 [RHEA:42288]

Pathway: biotin biosynthesis (cofactor biosynthesis) in Marinomonas spartinae.
